Carbon fixation pathways in prokaryotes - Stenotrophomonas aracearum
KEGG pathway sarc00720
Organism: Stenotrophomonas aracearum (Prokaryotes > Bacteria > other Gammaproteobacteria > Stenotrophomonas)
Derived from the reference map by orthology, which does not show that the pathway is active here.
Only part of this genome's gene assignments is listed here.
Class: Metabolism > Energy metabolism

Reactions
  Acetyl-CoA => Malonyl-CoA. ATP + Acetyl-CoA + HCO3- <=> ADP + Orthophosphate + Malonyl-CoA (R00742, EC 6.4.1.2). Catalysed by acetyl-CoA carboxylase, biotin carboxylase subunit: accC (PDM28_17170); acetyl-CoA carboxylase carboxyl transferase subunit beta: accD (PDM28_13210); acetyl-CoA carboxylase biotin carboxyl carrier protein: accB (PDM28_17165).
  Succinate <=> Fumarate. Quinone + Succinate <=> Hydroquinone + Fumarate (R02164, EC 1.3.5.1). Catalysed by succinate dehydrogenase flavoprotein subunit: sdhA (PDM28_07535); succinate dehydrogenase iron-sulfur subunit: PDM28_07540; succinate dehydrogenase cytochrome b subunit: sdhC (PDM28_07525); succinate dehydrogenase membrane anchor subunit: sdhD (PDM28_07530).
  Pyruvate => Phosphoenolpyruvate. ATP + Pyruvate + H2O <=> AMP + Phosphoenolpyruvate + Orthophosphate (R00199, EC 2.7.9.2). Catalysed by pyruvate, water dikinase: ppsA (PDM28_11145).
  Phosphoenolpyruvate => Oxaloacetate. Orthophosphate + Oxaloacetate <=> H2O + Phosphoenolpyruvate + CO2 (R00345, EC 4.1.1.31). Catalysed by phosphoenolpyruvate carboxylase: ppc (PDM28_03450).
  Succinate => Succinyl-CoA. ATP + Succinate + CoA <=> ADP + Orthophosphate + Succinyl-CoA (R00405, EC 6.2.1.5). Catalysed by succinyl-CoA synthetase alpha subunit: sucD (PDM28_14830); succinyl-CoA synthetase beta subunit: sucC (PDM28_14835).
  Isocitrate => cis-Aconitate. Isocitrate <=> cis-Aconitate + H2O (R01900, EC 4.2.1.3). Catalysed by aconitate hydratase 2 / 2-methylisocitrate dehydratase: acnB (PDM28_08530); aconitate hydratase A / 2-methylisocitrate dehydratase: acnA (PDM28_08515).
  cis-Aconitate => Citrate. Citrate <=> cis-Aconitate + H2O (R01325, EC 4.2.1.3). Catalysed by aconitate hydratase 2 / 2-methylisocitrate dehydratase: acnB; aconitate hydratase A / 2-methylisocitrate dehydratase: acnA.
  10-Formyltetrahydrofolate => 5,10-Methenyltetrahydrofolate. 5,10-Methenyltetrahydrofolate + H2O <=> 10-Formyltetrahydrofolate + H+ (R01655, EC 3.5.4.9). Catalysed by methylenetetrahydrofolate dehydrogenase (NADP+) / methenyltetrahydrofolate cyclohydrolase: folD (PDM28_08110).
  5,10-Methenyltetrahydrofolate => 5,10-Methylenetetrahydrofolate. 5,10-Methylenetetrahydrofolate + NADP+ <=> 5,10-Methenyltetrahydrofolate + NADPH (R01220, EC 1.5.1.5). Catalysed by methylenetetrahydrofolate dehydrogenase (NADP+) / methenyltetrahydrofolate cyclohydrolase: folD.
  5,10-Methylenetetrahydrofolate => 5-Methyltetrahydrofolate. 5-Methyltetrahydrofolate + NAD+ <=> 5,10-Methylenetetrahydrofolate + NADH + H+ (R07168, EC 1.5.1.54). Catalysed by methylenetetrahydrofolate reductase (NADH): metF (PDM28_03420).
  Acetate => Acetyl-CoA. ATP + Acetate + CoA <=> AMP + Diphosphate + Acetyl-CoA (R00235, EC 6.2.1.1). Catalysed by acetyl-CoA synthetase: acs (PDM28_18860).
